MapMan bin: External stimuli response > light > red/far red light > transcriptional regulator (FRS)
Species: Schrenkiella parvula
Database: MapMan bin assignment (PLAZA 5.0)
Identifier: 26.1.1.6
Parent bin: External stimuli response > light > red/far red light

Genes assigned to this bin (2):
- Sp3g19980
- Sp7g13320
